Organism: Devosia riboflavina. Proteins placed by automatic annotation (unreviewed entries).

Sub-pathway: lipid IV(A) from (3R)-3-hydroxytetradecanoyl-[acyl-carrier-protein] and UDP-N-acetyl-alpha-D-glucosamine
Step 1 of 6: acyl-[acyl-carrier-protein]--UDP-N-acetylglucosamine O-acyltransferase (EC 2.3.1.129). Genes: lpxA (JP75_02885, A0A087M6L1)
  a (3R)-hydroxyacyl-[ACP] + UDP-N-acetyl-alpha-D-glucosamine = a UDP-3-O-[(3R)-3-hydroxyacyl]-N-acetyl-alpha-D-glucosamine + holo-[ACP] [RHEA:67812]

Pathway: lipid IV(A) biosynthesis (glycolipid biosynthesis) in Devosia riboflavina.
